Photosynthesis > photophosphorylation > photosystem II > photosynthetic acclimation > regulatory phosphorylation > phosphatase (PPH1/TAP38)
Tripterygium wilfordii, MapMan bin assignment (PLAZA 5.0)

Identifier: 1.1.1.5.1.3
Parent bin: Photosynthesis > photophosphorylation > photosystem II > photosynthetic acclimation > regulatory phosphorylation

Genes assigned to this bin (1):
- TWI14G0570
